Type II secretion/Type IV pili in Paludibacter propionicigenes WB4

Genome GCF_000183135.1 (Bacteroidota); 1 of 27 orthologous groups present.

- PilF, Type IV pilus assembly pilotin PilF, contains TPR repeats (COG3063): PALPR_RS02965 (WP_013444129.1, 677 aa), PALPR_RS07415 (WP_148226443.1, 588 aa), PALPR_RS08755 (WP_041620349.1, 505 aa), PALPR_RS15910 (WP_013444699.1, 543 aa)
Not found in this genome: EpsS (COG6003), FimT (COG4970), GspC (COG3031), GspD (COG1450), GspE (COG2804), GspF (COG1459), GspL (COG4972), GspM (COG3166), GspN (COG6001), GspO (COG1989), GspO (COG2165), GspS (COG6002), ComE (COG4796), PulJ (COG4795), PilO (COG3167), FimV (COG3170), PilA (COG4969), PilE (COG4968), PilJ (COG6004), PilT (COG2805), PilV (COG4967), PilW (COG4966), PilX (COG4726), PilY1 (COG3419), PilX2 (COG6006), PilY2 (COG6005)
